AGORA2 Streptococcus lutetiensis ERR2230054: Aminosugar metabolism
Organism: Streptococcus lutetiensis ERR2230054
11 reactions and 11 genes.

1. N-Acetylglucosamine-6-Phosphate Deacetylase, EC 3.5.1.25
   N-acetyl-D-glucosamine 6-phosphate(2-) + H2O → Acetate + D-Glucosamine 6-phosphate  (cytosol)
   Genes: ERR2230054.contigs.RAST.CDS.1376

2. Glucosamine-6-Phosphate Deaminase, EC 3.5.99.6
   D-Glucosamine 6-phosphate + H2O → D-Fructose 6-phosphate + Ammonium  (cytosol)
   Genes: ERR2230054.contigs.RAST.CDS.977

3. Glutamine-Fructose-6-Phosphate Transaminase, EC 2.6.1.16
   D-Fructose 6-phosphate + L-glutamine → D-Glucosamine 6-phosphate + L-glutamate  (cytosol)
   Genes: ERR2230054.contigs.RAST.CDS.1272

4. N-Acetyl-D-Mannosamine Kinase, EC 2.7.1.60
   N-acetyl-D-mannosamine + ATP → N-acetyl-D-mannosamine 6-phosphate(2-) + ADP + H+  (cytosol)
   Genes: ERR2230054.contigs.RAST.CDS.2608

5. CMP Sialic Acid Synthase, EC 2.7.7.43
   N-acetylneuraminate + CTP → CMP-N-acetyl-beta-neuraminate(2-) + Diphosphate  (cytosol)
   Genes: ERR2230054.contigs.RAST.CDS.434

6. UDP-N-Acetylglucosamine Diphosphorylase, EC 2.7.7.23
   N-Acetyl-D-glucosamine 1-phosphate + H+ + UTP → Diphosphate + UDP-N-acetyl-alpha-D-glucosamine(2-)  (cytosol)
   Genes: ERR2230054.contigs.RAST.CDS.1898 and ERR2230054.contigs.RAST.CDS.1898

7. UDP-N-acetylglucosamine 2-epimerase, EC 5.1.3.14
   UDP-N-acetyl-alpha-D-glucosamine(2-) ⇌ UDP-N-acetyl-D-mannosamine  (cytosol)

8. beta-1,4-N-acetylmannosaminyltransferase, EC 2.4.1.187
   UDP-N-acetyl-D-mannosamine + Undecaprenyl diphospho N-acetyl-glucosamine ⇌ N-Acetyl-beta-D-mannosaminyl-1,4-N-acetyl-D- glucosaminyldiphosphoundecaprenol + H+ + UDP  (cytosol)

9. UDP-N-Acetylglucosamine 4-Epimerase, EC 5.1.3.7
   UDP-N-acetyl-alpha-D-glucosamine(2-) ⇌ UDP-N-acetyl-D-galactosamine(2-)  (cytosol)
   Genes: ERR2230054.contigs.RAST.CDS.2180 or ERR2230054.contigs.RAST.CDS.2635

10. UDP-N-acetylglucosamine 1-carboxyvinyltransferase (EC 2.5.1.7)
   Phosphoenolpyruvate + UDP-N-acetyl-alpha-D-glucosamine(2-) ⇌ phosphate + UDP-N-acetyl-3-O-(1-carboxyvinyl)-D-glucosamine  (cytosol)
   Genes: ERR2230054.contigs.RAST.CDS.927 or ERR2230054.contigs.RAST.CDS.677

11. UDPgalactopyranose mutase, EC 5.4.99.9
   UDP-D-galactose(2-) → UDP-D-galacto-1,4-furanose  (cytosol)
   Genes: ERR2230054.contigs.RAST.CDS.311